A KEGG organism pathway
Organism: Neorickettsia helminthoeca (Prokaryotes > Bacteria > Alphaproteobacteria > Neorickettsia)
The steps and any description are KEGG's general ones. This genome's genes are matched to them by orthology.
Only part of this genome's gene assignments is listed here.

Reaction sequence 1:
(1) UDP => dUDP. dUDP + Thioredoxin disulfide + H2O <=> Thioredoxin + UDP (R02018, EC 1.17.4.1). Catalysed by ribonucleoside-diphosphate reductase alpha chain: NHE_0392; ribonucleoside-diphosphate reductase beta chain: NHE_0495.
(2) dUDP <=> dUTP. ATP + dUDP <=> ADP + dUTP (R02331, EC 2.7.4.6). Catalysed by nucleoside-diphosphate kinase: ndk (NHE_0540).
(3) dUTP => dUMP. dUTP + H2O <=> dUMP + Diphosphate (R02100, EC 3.6.1.23). Catalysed by dUTP diphosphatase: dut (NHE_0912).
(4) dUMP => dTMP. 5,10-Methylenetetrahydrofolate + dUMP + NADPH + H+ <=> Tetrahydrofolate + dTMP + NADP+ (R06613, EC 2.1.1.148). Catalysed by thymidylate synthase (FAD): thyX (NHE_0147).
(5) dTMP => dTDP. ATP + dTMP <=> ADP + dTDP (R02094, EC 2.7.4.9). Catalysed by dTMP kinase: tmk (NHE_0527).
(6) dTDP <=> dTTP. ATP + dTDP <=> ADP + dTTP (R02093, EC 2.7.4.6). Catalysed by nucleoside-diphosphate kinase: ndk.

Reaction sequence 2:
(1) UMP <=> UDP. ATP + UMP <=> ADP + UDP (R00158, EC 2.7.4.22). Catalysed by uridylate kinase: pyrH (NHE_0903).
(2) UDP <=> UTP. ATP + UDP <=> ADP + UTP (R00156, EC 2.7.4.6). Catalysed by nucleoside-diphosphate kinase: ndk.
(3) UTP => CTP. ATP + UTP + Ammonia <=> ADP + Orthophosphate + CTP (R00571, EC 6.3.4.2). Catalysed by CTP synthase: pyrG (NHE_0833). Alternatively: ATP + UTP + L-Glutamine + H2O <=> ADP + Orthophosphate + CTP + L-Glutamate (R00573, EC 6.3.4.2). Catalysed by CTP synthase: pyrG.
(4) CTP <=> CDP. ATP + CDP <=> ADP + CTP (R00570, EC 2.7.4.6). Catalysed by nucleoside-diphosphate kinase: ndk.

Reaction sequence 3:
(1) ADP => dADP. dADP + Thioredoxin disulfide + H2O <=> Thioredoxin + ADP (R02017, EC 1.17.4.1). Catalysed by ribonucleoside-diphosphate reductase alpha chain: NHE_0392; ribonucleoside-diphosphate reductase beta chain: NHE_0495.
(2) dADP => dATP. ATP + dADP <=> ADP + dATP (R01137, EC 2.7.4.6). Catalysed by nucleoside-diphosphate kinase: ndk.
(3) New starting compound: GDP => dGDP. dGDP + Thioredoxin disulfide + H2O <=> GDP + Thioredoxin (R02019, EC 1.17.4.1). Catalysed by ribonucleoside-diphosphate reductase alpha chain: NHE_0392; ribonucleoside-diphosphate reductase beta chain: NHE_0495.
(4) dGDP => dGTP. ATP + dGDP <=> ADP + dGTP (R01857, EC 2.7.4.6). Catalysed by nucleoside-diphosphate kinase: ndk.
(5) New starting compound: CDP => dCDP. dCDP + Thioredoxin disulfide + H2O <=> Thioredoxin + CDP (R02024, EC 1.17.4.1). Catalysed by ribonucleoside-diphosphate reductase alpha chain: NHE_0392; ribonucleoside-diphosphate reductase beta chain: NHE_0495.
(6) dCDP <=> dCTP. ATP + dCDP <=> ADP + dCTP (R02326, EC 2.7.4.6). Catalysed by nucleoside-diphosphate kinase: ndk.
(7) New starting compound: UDP => dUDP. Reaction R02018 (NHE_0392, NHE_0495), as in step 1 of reaction sequence 1.
(8) dUDP <=> dUTP. Reaction R02331 (ndk), as in step 2 of reaction sequence 1.

Reaction sequence 4:
(1) L-Glutamine => Carbamoyl phosphate. 2 ATP + L-Glutamine + HCO3- + H2O <=> 2 ADP + Orthophosphate + L-Glutamate + Carbamoyl phosphate (R00575, EC 6.3.5.5). Catalysed by carbamoyl-phosphate synthase large subunit: carB (NHE_0204); carbamoyl-phosphate synthase small subunit: carA (NHE_0476).
(2) Carbamoyl phosphate => N-Carbamoyl-L-aspartate. Carbamoyl phosphate + L-Aspartate <=> Orthophosphate + N-Carbamoyl-L-aspartate (R01397, EC 2.1.3.2). Catalysed by aspartate carbamoyltransferase catalytic subunit: NHE_0484.
(3) N-Carbamoyl-L-aspartate <=> (S)-Dihydroorotate. (S)-Dihydroorotate + H2O <=> N-Carbamoyl-L-aspartate (R01993, EC 3.5.2.3). Catalysed by dihydroorotase: pyrC (NHE_0141).
(4) (S)-Dihydroorotate <=> Orotate. (S)-Dihydroorotate + Quinone <=> Orotate + Hydroquinone (R01868, EC 1.3.5.2). Catalysed by dihydroorotate dehydrogenase: pyrD (NHE_0163).
(5) Orotate + 5-Phospho-alpha-D-ribose 1-diphosphate <=> Orotidine 5'-phosphate. Orotidine 5'-phosphate + Diphosphate <=> Orotate + 5-Phospho-alpha-D-ribose 1-diphosphate (R01870, EC 2.4.2.10). Catalysed by orotate phosphoribosyltransferase: pyrE (NHE_0517).
(6) Orotidine 5'-phosphate => UMP. Orotidine 5'-phosphate <=> UMP + CO2 (R00965, EC 4.1.1.23). Catalysed by orotidine-5'-phosphate decarboxylase: pyrF (NHE_0752).

Further reactions:
  UMP => Uridine. UMP + H2O <=> Uridine + Orthophosphate (R00963, EC 3.1.3.5). Catalysed by 5'/3'-nucleotidase: NHE_0359.
  dUMP => dUDP. ATP + dUMP <=> ADP + dUDP (R02098, EC 2.7.4.9). Catalysed by dTMP kinase: tmk.
  dUMP => Deoxyuridine. dUMP + H2O <=> Deoxyuridine + Orthophosphate (R02102, EC 3.1.3.5). Catalysed by 5'/3'-nucleotidase: NHE_0359.
  dTMP => Thymidine. dTMP + H2O <=> Thymidine + Orthophosphate (R01569, EC 3.1.3.5). Catalysed by 5'/3'-nucleotidase: NHE_0359.
  dTTP => dTMP. dTTP + H2O <=> dTMP + Diphosphate (R11323, EC 3.6.1.-). Catalysed by nucleoside triphosphate pyrophosphatase: maf (NHE_0838).
  UTP => UMP. UTP + H2O <=> UMP + Diphosphate (R00662, EC 3.6.1.-). Catalysed by nucleoside triphosphate pyrophosphatase: maf.
  CTP => CMP. CTP + H2O <=> CMP + Diphosphate (R00515, EC 3.6.1.-). Catalysed by nucleoside triphosphate pyrophosphatase: maf.
  CMP => Cytidine. CMP + H2O <=> Cytidine + Orthophosphate (R00511, EC 3.1.3.5). Catalysed by 5'/3'-nucleotidase: NHE_0359.
  dCMP => Deoxycytidine. dCMP + H2O <=> Deoxycytidine + Orthophosphate (R01664, EC 3.1.3.5). Catalysed by 5'/3'-nucleotidase: NHE_0359.
  2'-Deoxy-5-hydroxymethylcytidine-5'-diphosphate => 2'-Deoxy-5-hydroxymethylcytidine-5'-triphosphate. 2'-Deoxy-5-hydroxymethylcytidine-5'-diphosphate + ATP <=> 2'-Deoxy-5-hydroxymethylcytidine-5'-triphosphate + ADP (R00139, EC 2.7.4.6). Catalysed by nucleoside-diphosphate kinase: ndk.
  dCTP => dUTP. dCTP + H2O <=> dUTP + Ammonia (R02325, EC 3.5.4.13). Catalysed by dCTP deaminase: dcd (NHE_0921).
  3'-UMP => Uridine. 3'-UMP + H2O <=> Uridine + Orthophosphate (R01877, EC 3.1.3.6). Catalysed by 5'/3'-nucleotidase: NHE_0359.
  3'-CMP => Cytidine. 3'-CMP + H2O <=> Cytidine + Orthophosphate (R02370, EC 3.1.3.6). Catalysed by 5'/3'-nucleotidase: NHE_0359.

This pathway is Pyrimidine metabolism - Neorickettsia helminthoeca.
KEGG pathway nhm00240
Class: Metabolism > Nucleotide metabolism

Modules complete in this genome:
  Pyrimidine ribonucleotide biosynthesis, UMP => UDP/UTP,CDP/CTP (M00052)
  Deoxyribonucleotide biosynthesis, ADP/GDP/CDP/UDP => dATP/dGTP/dCTP/dUTP (M00053)
  Pyrimidine deoxyribonucleotide biosynthesis, UDP => dTTP (M00938)
